Tetrahydrofolate interconversion in Elstera cyanobacteriorum

Class: One-carbon metabolism. Proteins placed by automatic annotation (unreviewed entries).

Member: glycine hydroxymethyltransferase (EC 2.1.2.1); D-alanine 2-hydroxymethyltransferase (EC 2.1.2.7). Genes: glyA (CHR90_11395, A0A255XPE3)
  (6R)-5,10-methylene-5,6,7,8-tetrahydrofolate + glycine + H2O = (6S)-5,6,7,8-tetrahydrofolate + L-serine [RHEA:15481]
  (6R)-5,10-methylene-5,6,7,8-tetrahydrofolate + D-alanine + H2O = 2-methylserine + (6S)-5,6,7,8-tetrahydrofolate [RHEA:10064]
Member: methylenetetrahydrofolate reductase (NADH) (EC 1.5.1.54); methylenetetrahydrofolate reductase [NAD(P)H] (EC 1.5.1.20). Genes: metF (CHR90_09215, A0A255XN98)
  (6S)-5-methyl-5,6,7,8-tetrahydrofolate + NAD(+) = (6R)-5,10-methylene-5,6,7,8-tetrahydrofolate + NADH + H(+) [RHEA:19821]
Member: methenyltetrahydrofolate cyclohydrolase (EC 3.5.4.9); methylenetetrahydrofolate dehydrogenase (NADP(+)) (EC 1.5.1.5). Genes: folD (CHR90_03995, A0A255XVU4)
  (6R)-5,10-methenyltetrahydrofolate + H2O = (6R)-10-formyltetrahydrofolate + H(+) [RHEA:23700]
  (6R)-5,10-methylene-5,6,7,8-tetrahydrofolate + NADP(+) = (6R)-5,10-methenyltetrahydrofolate + NADPH [RHEA:22812]
